Peptidoglycan biosynthesis in Brevibacterium iodinum ATCC 49514

Class: Cell wall biogenesis. Proteins placed by automatic annotation (unreviewed entries).

Member: D-alanine--D-alanine ligase (EC 6.3.2.4). Genes: ddl (BI49514_00851, A0A2H1IDJ0)
  2 D-alanine + ATP = D-alanyl-D-alanine + ADP + phosphate + H(+) [RHEA:11224]
Member: UDP-N-acetylmuramate dehydrogenase (EC 1.3.1.98). Genes: murB (BI49514_03059, A0A2H1KHZ5)
  UDP-N-acetyl-alpha-D-muramate + NADP(+) = UDP-N-acetyl-3-O-(1-carboxyvinyl)-alpha-D-glucosamine + NADPH + H(+) [RHEA:12248]
Member: UDP-N-acetylmuramoyl-L-alanine--D-glutamate ligase (EC 6.3.2.9). Genes: murD (BI49514_01868, A0A2H1JCX5)
  UDP-N-acetyl-alpha-D-muramoyl-L-alanine + D-glutamate + ATP = UDP-N-acetyl-alpha-D-muramoyl-L-alanyl-D-glutamate + ADP + phosphate + H(+) [RHEA:16429]
Member: UDP-N-acetylglucosamine 1-carboxyvinyltransferase (EC 2.5.1.7). Genes: murA (BI49514_01416, A0A2H1IXN9)
  phosphoenolpyruvate + UDP-N-acetyl-alpha-D-glucosamine = UDP-N-acetyl-3-O-(1-carboxyvinyl)-alpha-D-glucosamine + phosphate [RHEA:18681]
Member: UDP-N-acetylmuramate--L-alanine ligase (EC 6.3.2.8). Genes: murC (BI49514_01871, A0A2H1JCX6)
  UDP-N-acetyl-alpha-D-muramate + L-alanine + ATP = UDP-N-acetyl-alpha-D-muramoyl-L-alanine + ADP + phosphate + H(+) [RHEA:23372]
Member: UDP-N-acetylmuramoyl-L-alanyl-D-glutamate--2,6-diaminopimelate ligase (EC 6.3.2.13). Genes: murE (BI49514_01865, A0A2H1JCT3)
  UDP-N-acetyl-alpha-D-muramoyl-L-alanyl-D-glutamate + meso-2,6-diaminopimelate + ATP = UDP-N-acetyl-alpha-D-muramoyl-L-alanyl-gamma-D-glutamyl-meso-2,6-diaminopimelate + ADP + phosphate + H(+) [RHEA:23676]
Member: UDP-N-acetylmuramoyl-tripeptide--D-alanyl-D-alanine ligase (EC 6.3.2.10). Genes: murF (BI49514_01866, A0A2H1JCU6)
  D-alanyl-D-alanine + UDP-N-acetyl-alpha-D-muramoyl-L-alanyl-gamma-D-glutamyl-meso-2,6-diaminopimelate + ATP = UDP-N-acetyl-alpha-D-muramoyl-L-alanyl-gamma-D-glutamyl-meso-2,6-diaminopimeloyl-D-alanyl-D-alanine + ADP + phosphate + H(+) [RHEA:28374]
Member: phospho-N-acetylmuramoyl-pentapeptide-transferase (EC 2.7.8.13). Genes: mraY (BI49514_01867, A0A2H1JCV6)
  UDP-N-acetyl-alpha-D-muramoyl-L-alanyl-gamma-D-glutamyl-meso-2,6-diaminopimeloyl-D-alanyl-D-alanine + di-trans,octa-cis-undecaprenyl phosphate = di-trans,octa-cis-undecaprenyl diphospho-N-acetyl-alpha-D-muramoyl-L-alanyl-D-glutamyl-meso-2,6-diaminopimeloyl-D-alanyl-D-alanine + UMP [RHEA:28386]
Member: undecaprenyldiphospho-muramoylpentapeptide beta-N-acetylglucosaminyltransferase (EC 2.4.1.227). Genes: murG (BI49514_01870, A0A2H1JCW5)
  di-trans,octa-cis-undecaprenyl diphospho-N-acetyl-alpha-D-muramoyl-L-alanyl-D-glutamyl-meso-2,6-diaminopimeloyl-D-alanyl-D-alanine + UDP-N-acetyl-alpha-D-glucosamine = di-trans,octa-cis-undecaprenyl diphospho-[N-acetyl-alpha-D-glucosaminyl-(1->4)]-N-acetyl-alpha-D-muramoyl-L-alanyl-D-glutamyl-meso-2,6-diaminopimeloyl-D-alanyl-D-alanine + UDP + H(+) [RHEA:31227]
Other members. Genes: BI49514_02788 (A0A2H1K8E0)
